One subsystem of EMBL GEMs Halomonas desiderata SP1, a genome-scale metabolic model of Halomonas desiderata SP1: 4 reactions and 3 genes.
The model file names no subsystems; reactions are grouped by the subsystem or pathway that their identifiers have in BiGG, VMH, KEGG or MetaCyc, so a group may be only a fragment of its pathway.

1. Glycine C acetyltransferase  irreversible, EC 2.3.1.37
   L-2-Amino-3-oxobutanoate + CoA → Acetyl-CoA + Glycine  (cytosol)
   Genes: WP_086508169.1

2. HSDx, EC 1.1.1.3
   L-Homoserine + NAD+ ⇌ L-Aspartate 4-semialdehyde + H+ + NADH  (cytosol)
   Genes: C4S71_RS20395 [WP_086508980_1]

3. L-allo-Threonine Aldolase, EC 4.1.2.5
   L-Allo-threonine → Acetaldehyde + Glycine  (cytosol)
   Genes: WP_086509415.1

4. Threonine aldolase, EC 4.1.2.5
   L-Threonine → Acetaldehyde + Glycine  (cytosol)
   Genes: WP_086509415.1

Subsystem: Glycine, serine, alanine, and threonine metabolism